Organism: Avicennia marina
Source: MapMan bin assignment (PLAZA 5.0)

Genes assigned to this bin (2):
- MSTRG.14560
- MSTRG.16096

MapMan bin: Carbohydrate metabolism > plastidial glycolysis > glyceraldehyde 3-phosphate dehydrogenase
Identifier: 3.12.4
Parent bin: Carbohydrate metabolism > plastidial glycolysis
